Dimethylallyl diphosphate biosynthesis in Cnemophilus loriae

Class: Isoprenoid biosynthesis. Proteins placed by automatic annotation (unreviewed entries).

Sub-pathway: dimethylallyl diphosphate from isopentenyl diphosphate
Step 1 of 1: isopentenyl-diphosphate Delta-isomerase (EC 5.3.3.2). Genes: Idi1 (CNELOR_R07872, A0A7K8AGP0)
  isopentenyl diphosphate = dimethylallyl diphosphate [RHEA:23284]
